Alanine and Aspartate Metabolism in Nocardia nova SH22a
Subsystem of EMBL GEMs Nocardia nova SH22a, a genome-scale metabolic model of Nocardia nova SH22a. It holds 5 reactions and 11 genes.
The model file names no subsystems; reactions are grouped by the subsystem or pathway that their identifiers have in BiGG, VMH, KEGG or MetaCyc, so a group may be only a fragment of its pathway.

1. Alanine racemase, EC 5.1.1.1
   L-Alanine ⇌ D-Alanine  (cytosol)
   Genes: WP_025347338.1

2. L-alanine transaminase, EC 2.6.1.2
   2-Oxoglutarate + L-Alanine ⇌ L-Glutamate + Pyruvate  (cytosol)
   Genes: WP_025352547.1

3. Aspartate transaminase, EC 2.6.1.1
   2-Oxoglutarate + L-Aspartate ⇌ L-Glutamate + Oxaloacetate  (cytosol)
   Genes: WP_025346595.1 or WP_025346918.1 or WP_025353329.1 or WP_081769136.1

4. Asparagine synthase (glutamine-hydrolysing), EC 6.3.5.4
   L-Aspartate + ATP + L-Glutamine + H2O → AMP + L-Asparagine + L-Glutamate + H+ + Diphosphate  (cytosol)
   Genes: WP_025348576.1 or WP_025349410.1

5. L-aspartate oxidase, EC 1.4.3.2
   L-Aspartate + H2O + O2 → Hydrogen peroxide + Ammonium + Oxaloacetate  (cytosol)
   Genes: WP_025348696.1 or WP_025352034.1 or WP_081769528.1

Genes: WP_025347338.1, WP_025352547.1, WP_025348576.1, WP_025349410.1, WP_025348696.1, WP_025352034.1, WP_081769528.1, WP_025346595.1, WP_025346918.1, WP_025353329.1, WP_081769136.1